Adenosylcobalamin biosynthesis in Photorhabdus stackebrandtii

Class: Cofactor biosynthesis. Proteins placed by automatic annotation (unreviewed entries).

Sub-pathway: cob(II)yrinate a,c-diamide from sirohydrochlorin (anaerobic route)
Step 6 of 10: cobalt-precorrin-5B (C(1))-methyltransferase (EC 2.1.1.195). Genes: cbiD (C5470_17060, A0A7X5QP68)
  Co-precorrin-5B + S-adenosyl-L-methionine = Co-precorrin-6A + S-adenosyl-L-homocysteine [RHEA:26285]
Step 10 of 10: cobyrinate a,c-diamide synthase (glutamine-hydrolyzing) (EC 6.3.5.11). Genes: cbiA (C5470_17045, A0A7X5QP86)
  cob(II)yrinate + 2 L-glutamine + 2 ATP + 2 H2O = cob(II)yrinate a,c diamide + 2 L-glutamate + 2 ADP + 2 phosphate + 2 H(+) [RHEA:26289]

Sub-pathway: adenosylcobalamin from cob(II)yrinate a,c-diamide
Step 2 of 7: corrinoid adenosyltransferase (EC 2.5.1.17). Genes: cobO (C5470_17235, A0A7X5TLH0)
  2 cob(II)yrinate a,c diamide + reduced [electron-transfer flavoprotein] + 2 ATP = 2 adenosylcob(III)yrinate a,c-diamide + 2 triphosphate + oxidized [electron-transfer flavoprotein] + 3 H(+) [RHEA:11528]
  2 cob(II)alamin + reduced [electron-transfer flavoprotein] + 2 ATP = 2 adenosylcob(III)alamin + 2 triphosphate + oxidized [electron-transfer flavoprotein] + 3 H(+) [RHEA:28671]
Step 2 of 7: corrinoid adenosyltransferase (EC 2.5.1.17). Genes: cobO (C5470_03975, A0A7X5QJN2)
  2 cob(II)alamin + reduced [electron-transfer flavoprotein] + 2 ATP = 2 adenosylcob(III)alamin + 2 triphosphate + oxidized [electron-transfer flavoprotein] + 3 H(+) [RHEA:28671]
  2 cob(II)yrinate a,c diamide + reduced [electron-transfer flavoprotein] + 2 ATP = 2 adenosylcob(III)yrinate a,c-diamide + 2 triphosphate + oxidized [electron-transfer flavoprotein] + 3 H(+) [RHEA:11528]
Step 5 of 7: adenosylcobinamide-phosphate guanylyltransferase (EC 2.7.7.62); adenosylcobinamide kinase (EC 2.7.1.156). Genes: C5470_17130 (A0A7X5QPJ0)
  adenosylcob(III)inamide phosphate + GTP + H(+) = adenosylcob(III)inamide-GDP + diphosphate [RHEA:22712]
  adenosylcob(III)inamide + ATP = adenosylcob(III)inamide phosphate + ADP + H(+) [RHEA:15769]
  adenosylcob(III)inamide + GTP = adenosylcob(III)inamide phosphate + GDP + H(+) [RHEA:15765]
Step 7 of 7: adenosylcobinamide-GDP ribazoletransferase (EC 2.7.8.26). Genes: cobS (C5470_17135, A0A7X5QP77)
  alpha-ribazole + adenosylcob(III)inamide-GDP = adenosylcob(III)alamin + GMP + H(+) [RHEA:16049]
  alpha-ribazole 5'-phosphate + adenosylcob(III)inamide-GDP = adenosylcob(III)alamin 5'-phosphate + GMP + H(+) [RHEA:23560]

Sub-pathway: precorrin-2 from uroporphyrinogen III
Step 1 of 1: uroporphyrinogen-III C-methyltransferase (EC 2.1.1.107); precorrin-2 dehydrogenase (EC 1.3.1.76); sirohydrochlorin ferrochelatase (EC 4.99.1.4). Genes: cobA (C5470_16875, A0A7X5QP55)
  uroporphyrinogen III + 2 S-adenosyl-L-methionine = precorrin-2 + 2 S-adenosyl-L-homocysteine + H(+) [RHEA:32459]
  precorrin-2 + NAD(+) = sirohydrochlorin + NADH + 2 H(+) [RHEA:15613]
  siroheme + 2 H(+) = sirohydrochlorin + Fe(2+) [RHEA:24360]

Not placed at a step:
Member: threonine-phosphate decarboxylase (EC 4.1.1.81). Genes: C5470_17220 (A0A7X5QP83)
  O-phospho-L-threonine + H(+) = (R)-1-aminopropan-2-yl phosphate + CO2 [RHEA:11492]
Other members. Genes: cobD (C5470_17050, A0A7X5QP60), cobQ (C5470_17125, A0A7X5QP69), C5470_17100 (A0A7X5QP75), cbiN (C5470_17110, A0A7X5QP81), cbiM (C5470_17105, A0A7X5QP92), C5470_17070 (A0A7X5QP96), C5470_17055 (A0A7X5QPI2), C5470_17065 (A0A7X5QPK9), cbiF (C5470_17075, A0A7X5TLG0), cobJ (C5470_17085, A0A7X5TMQ5), C5470_17090 (A0A7X5TMX5)
